Ascorbate and aldarate metabolism - Microbacterium maritypicum
KEGG pathway mliq00053
Organism: Microbacterium maritypicum (Prokaryotes > Bacteria > Actinomycetota > Microbacterium)
Projected from a reference pathway through KEGG orthologs, so not all of it need apply to this organism.
Class: Metabolism > Carbohydrate metabolism

[Reactions]
* UDP-glucose => UDP-glucuronate. UDP-glucose + H2O + 2 NAD+ <=> UDP-glucuronate + 2 NADH + 2 H+ (R00286, EC 1.1.1.22). Catalysed by UDPglucose 6-dehydrogenase: NMQ05_10370.
* L-Galactose => L-Galactono-1,4-lactone. L-Galactose + NAD+ <=> L-Galactono-1,4-lactone + NADH + H+ (R07675, EC 1.1.1.122). Catalysed by D-threo-aldose 1-dehydrogenase: NMQ05_16065.
* D-Glucuronolactone <=> D-Glucarate. D-Glucuronolactone + NAD+ + 2 H2O <=> D-Glucarate + NADH + H+ (R02957, EC 1.2.1.3). Catalysed by aldehyde dehydrogenase (NAD+): NMQ05_07535.
* 2,5-Dioxopentanoate <=> 2-Oxoglutarate. 2,5-Dioxopentanoate + NADP+ + H2O <=> 2-Oxoglutarate + NADPH + H+ (R00264, EC 1.2.1.3). Catalysed by aldehyde dehydrogenase (NAD+): NMQ05_07535.
* D-Galacturonate => D-Galactaro-1,5-lactone. D-Galacturonate + NAD+ <=> D-Galactaro-1,5-lactone + NADH + H+ (R10841, EC 1.1.1.203). Catalysed by uronate dehydrogenase: NMQ05_02135.
